Heme synthesis in Haemophilus pittmaniae NCTC13334
Subsystem of AGORA2 Haemophilus pittmaniae NCTC13334, a genome-scale metabolic model of Haemophilus pittmaniae NCTC13334, version 2.01. It holds 7 reactions and 6 genes.
Reactions are grouped by the subsystem they have in other AGORA2 strains.

- Fe2+ + Protoporphyrin => 2 H+ + Protoheme in the cytoplasm. Ferrochelatase, Cytosol, encoded by CKV74_RS06460.
- L-Glutamate 1-semialdehyde <=> 5-Amino-4-oxopentanoate in the cytoplasm. glutamate-1-semialdehyde aminotransferase (EC 5.4.3.8), encoded by CKV74_RS07210.
- 2 5-Amino-4-oxopentanoate => 2 H2O + H+ + Porphobilinogen in the cytoplasm. Porphobilinogen Synthase (EC 4.2.1.24), encoded by CKV74_RS05170.
- H2O + 4 Porphobilinogen => Hydroxymethylbilane + 4 Ammonium in the cytoplasm. Hydroxymethylbilane Synthase (EC 2.5.1.61, 4.3.1.8), encoded by CKV74_RS03885.
- Hydroxymethylbilane => H2O + Uroporphyrinogen III in the cytoplasm. Uroporphyrinogen-Iii Synthase (EC 4.2.1.75), encoded by CKV74_RS03890.
- 4 H+ + Uroporphyrinogen III => 4 CO2 + Coproporphyrinogen III in the cytoplasm. Uroporphyrinogen Decarboxylase (Uroporphyrinogen Iii) (EC 4.1.1.37), encoded by CKV74_RS00475.
- UroporphyrinogenI + 4 H+ => 4 CO2 + Coproporphyrinogen I in the cytoplasm. uroporphyrinogen decarboxylase (uroporphyrinogen I) (EC 4.1.1.37), encoded by CKV74_RS00475.

Genes: CKV74_RS06460, CKV74_RS07210, CKV74_RS03885, CKV74_RS05170, CKV74_RS03890, CKV74_RS00475